Organism: Tursiops truncatus. Proteins placed by automatic annotation (unreviewed entries).

Member: purine-nucleoside phosphorylase (EC 2.4.2.1). Genes: PNP (A0A2U3V2U6)
  guanosine + phosphate = alpha-D-ribose 1-phosphate + guanine [RHEA:13233]
  inosine + phosphate = alpha-D-ribose 1-phosphate + hypoxanthine [RHEA:27646]
  2'-deoxyinosine + phosphate = 2-deoxy-alpha-D-ribose 1-phosphate + hypoxanthine [RHEA:27750]
  2'-deoxyguanosine + phosphate = 2-deoxy-alpha-D-ribose 1-phosphate + guanine [RHEA:27738]
Member: purine-nucleoside phosphorylase (EC 2.4.2.1). Genes: PNP (A0A2U4BCD8)
  inosine + phosphate = alpha-D-ribose 1-phosphate + hypoxanthine [RHEA:27646]
  guanosine + phosphate = alpha-D-ribose 1-phosphate + guanine [RHEA:13233]
  2'-deoxyinosine + phosphate = 2-deoxy-alpha-D-ribose 1-phosphate + hypoxanthine [RHEA:27750]
  2'-deoxyguanosine + phosphate = 2-deoxy-alpha-D-ribose 1-phosphate + guanine [RHEA:27738]

Pathway: purine nucleoside salvage (purine metabolism) in Tursiops truncatus.
